Organism: Fusarium vanettenii 77-13-4. Proteins placed by automatic annotation (unreviewed entries).

Sub-pathway: AMP from adenine
Step 1 of 1: adenine phosphoribosyltransferase (EC 2.4.2.7). Genes: NECHADRAFT_102394 (C7YIL0)
  AMP + diphosphate = 5-phospho-alpha-D-ribose 1-diphosphate + adenine [RHEA:16609]

Sub-pathway: AMP from adenosine
Step 1 of 1: adenosine kinase (EC 2.7.1.20). Genes: NECHADRAFT_60239 (C7YQM4)
  adenosine + ATP = AMP + ADP + H(+) [RHEA:20824]

Pathway: AMP biosynthesis via salvage pathway (purine metabolism) in Fusarium vanettenii 77-13-4.
